Propanoate metabolism - Electrophorus electricus (electric eel)
KEGG pathway eee00640
Organism: Electrophorus electricus (electric eel) (Eukaryotes > Animals > Fishes > Gymnotiformes)
Projected from a reference pathway through KEGG orthologs, so not all of it need apply to this organism.
Class: Metabolism > Carbohydrate metabolism

[Propanoyl-CoA metabolism, propanoyl-CoA => succinyl-CoA (module M00741, complete in this genome)]
(1) Propanoyl-CoA => (S)-Methylmalonyl-CoA. ATP + Propanoyl-CoA + HCO3- <=> ADP + Orthophosphate + (S)-Methylmalonyl-CoA (R01859, EC 6.4.1.3). Catalysed by propionyl-CoA carboxylase alpha subunit: pcca (113585033); propionyl-CoA carboxylase beta subunit: pccb (113576466).
(2) (S)-Methylmalonyl-CoA <=> (R)-Methylmalonyl-CoA. (R)-Methylmalonyl-CoA <=> (S)-Methylmalonyl-CoA (R02765, EC 5.1.99.1). Catalysed by methylmalonyl-CoA/ethylmalonyl-CoA epimerase: mcee (113575748).
(3) (R)-Methylmalonyl-CoA <=> Succinyl-CoA (R00833, EC 5.4.99.2). Catalysed by methylmalonyl-CoA mutase: mmut (113569416).

[Malonate semialdehyde pathway, propanoyl-CoA => acetyl-CoA (module M00013, partly present)]
(1) Propanoyl-CoA <=> Propenoyl-CoA. Electron-transferring flavoprotein + Propanoyl-CoA <=> Reduced electron-transferring flavoprotein + Propenoyl-CoA (R04432, EC 1.3.8.1). Catalysed by butyryl-CoA dehydrogenase: acads (113583217). Alternatively: Propanoyl-CoA + Oxygen <=> Propenoyl-CoA + Hydrogen peroxide (R12356, EC 1.3.3.6). Catalysed by acyl-CoA oxidase: acox3 (113573498), acox1 (113583258).
(2) Propenoyl-CoA <=> 3-Hydroxypropionyl-CoA. 3-Hydroxypropionyl-CoA <=> Propenoyl-CoA + H2O (R03045, EC 4.2.1.17). Catalysed by enoyl-CoA hydratase: echs1 (113582079); enoyl-CoA hydratase / 3-hydroxyacyl-CoA dehydrogenase / 3,2-trans-enoyl-CoA isomerase: ehhadh (113574639); enoyl-CoA hydratase / long-chain 3-hydroxyacyl-CoA dehydrogenase: 113586544, 113586545, hadhaa (113591046).
(3) 3-Hydroxypropionyl-CoA => 3-Hydroxypropanoate. 3-Hydroxypropanoate + CoA <=> 3-Hydroxypropionyl-CoA + H2O (R03158, EC 3.1.2.4). Catalysed by 3-hydroxyisobutyryl-CoA hydrolase: hibch (113581354).
(4) 3-Hydroxypropanoate <=> 3-Oxopropanoate. Reaction R01608. No gene is listed for this step.
(5) 3-Oxopropanoate => Acetyl-CoA. 3-Oxopropanoate + CoA + NAD+ <=> Acetyl-CoA + CO2 + NADH + H+ (R00705, EC 1.2.1.18, 1.2.1.27). Catalysed by malonate-semialdehyde dehydrogenase (acetylating) / methylmalonate-semialdehyde dehydrogenase: aldh6a1 (113587014). Alternatively: 3-Oxopropanoate + CoA + NADP+ <=> Acetyl-CoA + CO2 + NADPH + H+ (R00706, EC 1.2.1.18). Catalysed by malonate-semialdehyde dehydrogenase (acetylating) / methylmalonate-semialdehyde dehydrogenase: aldh6a1.

[Further reactions]
- Propanoyl-CoA <=> Propionyladenylate. Propionyladenylate + CoA <=> AMP + Propanoyl-CoA (R00926, EC 6.2.1.1, 6.2.1.17). Catalysed by acetyl-CoA synthetase: acss1 (113568014), acss2 (113576359), acss2l (113581947); propionyl-CoA synthetase: acss3 (113569659).
- Propionyladenylate <=> Propanoate. ATP + Propanoate <=> Diphosphate + Propionyladenylate (R01354, EC 6.2.1.1, 6.2.1.17). Catalysed by acetyl-CoA synthetase: acss1, acss2, acss2l; propionyl-CoA synthetase: acss3.
- Thiamin diphosphate + 2-Oxobutanoate => 2-(alpha-Hydroxypropyl)thiamine diphosphate. 2-Oxobutanoate + Thiamin diphosphate <=> 2-(alpha-Hydroxypropyl)thiamine diphosphate + CO2 (R10996, EC 1.2.4.4). Catalysed by 2-oxoisovalerate dehydrogenase E1 component subunit alpha: bckdha (113589579); 2-oxoisovalerate dehydrogenase E1 component subunit beta: bckdhb (113572547).
- 2-(alpha-Hydroxypropyl)thiamine diphosphate + Enzyme N6-(lipoyl)lysine <=> Enzyme N6-(S-propyldihydrolipoyl)lysine + Thiamin diphosphate (R10997, EC 1.2.4.4). Catalysed by 2-oxoisovalerate dehydrogenase E1 component subunit alpha: bckdha; 2-oxoisovalerate dehydrogenase E1 component subunit beta: bckdhb.
- Enzyme N6-(S-propyldihydrolipoyl)lysine => Enzyme N6-(dihydrolipoyl)lysine + Propanoyl-CoA. Propanoyl-CoA + Enzyme N6-(dihydrolipoyl)lysine <=> CoA + Enzyme N6-(S-propyldihydrolipoyl)lysine (R10998, EC 2.3.1.168). Catalysed by 2-oxoisovalerate dehydrogenase E2 component (dihydrolipoyl transacylase): dbt (113574464), 113584246.
- Enzyme N6-(dihydrolipoyl)lysine => Enzyme N6-(lipoyl)lysine. Enzyme N6-(dihydrolipoyl)lysine + NAD+ <=> Enzyme N6-(lipoyl)lysine + NADH + H+ (R07618, EC 1.8.1.4). Catalysed by dihydrolipoyl dehydrogenase: dld (113584051).
- beta-Alanine <=> 3-Oxopropanoate. beta-Alanine + 2-Oxoglutarate <=> 3-Oxopropanoate + L-Glutamate (R00908, EC 2.6.1.19). Catalysed by 4-aminobutyrate aminotransferase / (S)-3-amino-2-methylpropionate transaminase: abat (113572841).
- Acetyl-CoA => Malonyl-CoA. ATP + Acetyl-CoA + HCO3- <=> ADP + Orthophosphate + Malonyl-CoA (R00742, EC 6.4.1.2). Catalysed by acetyl-CoA carboxylase / biotin carboxylase 2: acacb (113589900); acetyl-CoA carboxylase / biotin carboxylase 1: acaca (113585950).
- Malonyl-CoA => Acetyl-CoA. Malonyl-CoA <=> Acetyl-CoA + CO2 (R00233, EC 4.1.1.9). Catalysed by malonyl-CoA decarboxylase: mlycd (113568093).
- (S)-Methylmalonyl-CoA => Propanoyl-CoA. (S)-Methylmalonyl-CoA <=> Propanoyl-CoA + CO2 (R00923, EC 4.1.1.-). Catalysed by ethylmalonyl-CoA/methylmalonyl-CoA decarboxylase: echdc1 (113572187).
- (S)-Methylmalonate semialdehyde => Propanoyl-CoA. (S)-Methylmalonate semialdehyde + CoA + NAD+ <=> Propanoyl-CoA + CO2 + NADH + H+ (R00935, EC 1.2.1.27). Catalysed by malonate-semialdehyde dehydrogenase (acetylating) / methylmalonate-semialdehyde dehydrogenase: aldh6a1.
- Succinate <=> Succinyl-CoA. GTP + Succinate + CoA <=> GDP + Orthophosphate + Succinyl-CoA (R00432, EC 6.2.1.4). Catalysed by succinyl-CoA synthetase alpha subunit: suclg1 (113584737); succinyl-CoA synthetase beta subunit: suclg2 (113580749), sucla2 (113587720).
- 2-Hydroxybutanoic acid <=> 2-Oxobutanoate. 2-Hydroxybutanoic acid + NAD+ <=> 2-Oxobutanoate + NADH + H+ (R01000, EC 1.1.1.27). Catalysed by L-lactate dehydrogenase: ldhbb (113573169), ldha (113581310), ldhba (113587786).

[Modules complete in this genome]
- Propanoyl-CoA metabolism, propanoyl-CoA => succinyl-CoA (M00741)
